L-arginine degradation via AST pathway in Photorhabdus australis subsp. thailandensis

Class: Amino-acid degradation. Proteins placed by automatic annotation (unreviewed entries).

Sub-pathway: L-glutamate and succinate from L-arginine
Step 2 of 5: N-succinylarginine dihydrolase (EC 3.5.3.23). Genes: astB (Ppb6_01714, A0A1C0U577)
  N(2)-succinyl-L-arginine + 2 H2O + 2 H(+) = N(2)-succinyl-L-ornithine + 2 NH4(+) + CO2 [RHEA:19533]
Step 4 of 5: succinylglutamate-semialdehyde dehydrogenase (EC 1.2.1.71). Genes: astD (Ppb6_01715, A0A1C0U570)
  N-succinyl-L-glutamate 5-semialdehyde + NAD(+) + H2O = N-succinyl-L-glutamate + NADH + 2 H(+) [RHEA:10812]
Step 5 of 5: succinylglutamate desuccinylase (EC 3.5.1.96). Genes: astE (Ppb6_01713, A0A1C0U572)
  N-succinyl-L-glutamate + H2O = L-glutamate + succinate [RHEA:15169]
